MapMan bin: Solute transport > primary active transport > V-type ATPase complex > peripheral V1 subcomplex > subunit F
Species: Chara braunii
Database: MapMan bin assignment (PLAZA 5.0)
Identifier: 24.1.1.2.6
Parent bin: Solute transport > primary active transport > V-type ATPase complex > peripheral V1 subcomplex

Genes assigned to this bin (1):
- CBR_g38932
